Chorismate biosynthesis in Billgrantia montanilacus

Class: Metabolic intermediate biosynthesis. Proteins placed by automatic annotation (unreviewed entries).

Sub-pathway: chorismate from D-erythrose 4-phosphate and phosphoenolpyruvate
Step 1 of 7: 3-deoxy-7-phosphoheptulonate synthase (EC 2.5.1.54). Genes: DU505_17740 (A0A368TSX3), DU505_11615 (A0A368TWP5)
  D-erythrose 4-phosphate + phosphoenolpyruvate + H2O = 7-phospho-2-dehydro-3-deoxy-D-arabino-heptonate + phosphate [RHEA:14717]
Step 2 of 7: 3-dehydroquinate synthase (EC 4.2.3.4). Genes: aroB (DU505_11750, A0A368TZG9)
  7-phospho-2-dehydro-3-deoxy-D-arabino-heptonate = 3-dehydroquinate + phosphate [RHEA:21968]
Step 3 of 7: 3-dehydroquinate dehydratase (EC 4.2.1.10). Genes: aroQ (DU505_14480, A0A368TTY9)
  3-dehydroquinate = 3-dehydroshikimate + H2O [RHEA:21096]
Step 4 of 7: shikimate dehydrogenase (NADP(+)) (EC 1.1.1.25). Genes: aroE (DU505_17920, A0A368TQX9)
  shikimate + NADP(+) = 3-dehydroshikimate + NADPH + H(+) [RHEA:17737]
Step 5 of 7: shikimate kinase (EC 2.7.1.71). Genes: aroK (DU505_11745, A0A368TX95)
  shikimate + ATP = 3-phosphoshikimate + ADP + H(+) [RHEA:13121]
Step 6 of 7: 3-phosphoshikimate 1-carboxyvinyltransferase (EC 2.5.1.19). Genes: aroA (DU505_20500, A0A368TQB7)
  3-phosphoshikimate + phosphoenolpyruvate = 5-O-(1-carboxyvinyl)-3-phosphoshikimate + phosphate [RHEA:21256]
Step 7 of 7: chorismate synthase (EC 4.2.3.5). Genes: aroC (DU505_02410, A0A368U450)
  5-O-(1-carboxyvinyl)-3-phosphoshikimate = chorismate + phosphate [RHEA:21020]
